# Vesicle trafficking > post-Golgi trafficking > target membrane fusion > membrane fusion complexes > Qb-type SNARE components > membrin-group component

Organism: Lolium perenne
Source: MapMan bin assignment (PLAZA 5.0)

Genes assigned to this bin (1):
- V3.Lp_chr4_0G8652

Identifier: 22.3.5.1.2.2
Parent bin: Vesicle trafficking > post-Golgi trafficking > target membrane fusion > membrane fusion complexes > Qb-type SNARE components
